Pathway: Nucleotide excision repair - Phascolarctos cinereus (koala)
KEGG pathway pcw03420
Organism: Phascolarctos cinereus (koala) (Eukaryotes > Animals > Mammals > other Metatheria)
The steps and any description are KEGG's general ones. This genome's genes are matched to them by orthology.
Class: Genetic Information Processing > Replication and repair

Nucleotide excision repair (NER) is a mechanism to recognize and repair bulky DNA damage caused by compounds, environmental carcinogens, and exposure to UV-light. In humans hereditary defects in the NER pathway are linked to at least three diseases: xeroderma pigmentosum (XP), Cockayne syndrome (CS), and trichothiodystrophy (TTD). The repair of damaged DNA involves at least 30 polypeptides within two different sub-pathways of NER known as transcription-coupled repair (TCR-NER) and global genome repair (GGR-NER). TCR refers to the expedited repair of lesions located in the actively transcribed strand of genes by RNA polymerase II (RNAP II). In GGR-NER the first step of damage recognition involves XPC-hHR23B complex together with XPE complex (in prokaryotes, uvrAB complex). The following steps of GGR-NER and TCR-NER are similar.

## Genes
CDK7 (110216608): cyclin-dependent kinase 7 isoform X1 [K02202; EC 2.7.11.22, 2.7.11.23]
POLE (110220344): LOW QUALITY PROTEIN: DNA polymerase epsilon catalytic subunit A [K02324; EC 2.7.7.7]
POLE2 (110220679): DNA polymerase epsilon subunit 2 isoform X1 [K02325; EC 2.7.7.7]
POLE3 (110193616): DNA polymerase epsilon subunit 3 [K02326; EC 2.7.7.7]
POLD1 (110197745): DNA polymerase delta catalytic subunit isoform X1 [K02327; EC 2.7.7.7]
POLD2 (110206576): DNA polymerase delta subunit 2 [K02328]
POLR2A (110194292): LOW QUALITY PROTEIN: DNA-directed RNA polymerase II subunit RPB1 [K03006; EC 2.7.7.6]
POLR2L (110202964): DNA-directed RNA polymerases I, II, and III subunit RPABC5 [K03007]
110216369: DNA-directed RNA polymerases I, II, and III subunit RPABC5-like [K03007]
POLR2J (110221199): DNA-directed RNA polymerase II subunit RPB11-a [K03008]
POLR2K (110196162): DNA-directed RNA polymerases I, II, and III subunit RPABC4 [K03009]
POLR2B (110200164): DNA-directed RNA polymerase II subunit RPB2 [K03010; EC 2.7.7.6]
POLR2C (110193660): DNA-directed RNA polymerase II subunit RPB3 [K03011]
POLR2D (110194684): LOW QUALITY PROTEIN: DNA-directed RNA polymerase II subunit RPB4 [K03012]
POLR2E (110223405): DNA-directed RNA polymerases I, II, and III subunit RPABC1 isoform X1 [K03013]
POLR2F (110205771): DNA-directed RNA polymerases I, II, and III subunit RPABC2 isoform X1 [K03014]
POLR2G (110195555): DNA-directed RNA polymerase II subunit RPB7 [K03015]
POLR2H (110221304): DNA-directed RNA polymerases I, II, and III subunit RPABC3 isoform X1 [K03016]
POLR2I (110201951): DNA-directed RNA polymerase II subunit RPB9 isoform X1 [K03017]
GTF2H1 (110220988): LOW QUALITY PROTEIN: general transcription factor IIH subunit 1 [K03141]
GTF2H2 (110216536): general transcription factor IIH subunit 2 isoform X1 [K03142]
GTF2H3 (110196842): general transcription factor IIH subunit 3 isoform X1 [K03143]
POLD3 (110210582): DNA polymerase delta subunit 3 isoform X1 [K03504]
POLD4 (110195491): DNA polymerase delta subunit 4 [K03505]
POLE4 (110207610): DNA polymerase epsilon subunit 4 [K03506; EC 2.7.7.7]
RBX1 (110205825): E3 ubiquitin-protein ligase RBX1 [K03868; EC 2.3.2.32]
PCNA (110207637): proliferating cell nuclear antigen [K04802]
CCNH (110222853): cyclin-H [K06634]
RPA1 (110222125): replication protein A 70 kDa DNA-binding subunit isoform X1 [K07466]
DDB2 (110223919): LOW QUALITY PROTEIN: DNA damage-binding protein 2 [K10140]
ERCC8 (110222308): DNA excision repair protein ERCC-8 isoform X1 [K10570]
CUL4A (110193393): cullin-4A [K10609]
CUL4B (110200023): cullin-4B [K10609]
DDB1 (110195387): DNA damage-binding protein 1 [K10610]
RPA2 (110206163): replication protein A 32 kDa subunit isoform X1 [K10739]
RPA3 (110217600): replication protein A 14 kDa subunit [K10740]
LIG1 (110220175): DNA ligase 1 [K10747; EC 6.5.1.1, 6.5.1.6, 6.5.1.7]
RFC1 (110211955): replication factor C subunit 1 isoform X1 [K10754]
RFC4 (110204762): replication factor C subunit 4 [K10755]
RFC2 (110221284): replication factor C subunit 2 [K10755]
RFC3 (110215618): replication factor C subunit 3 [K10756]
RFC5 (110222769): replication factor C subunit 5 [K10756]
XPC (110204913): LOW QUALITY PROTEIN: DNA repair protein complementing XP-C cells [K10838]
RAD23A (110214402): UV excision repair protein RAD23 homolog A isoform X1 [K10839]
RAD23B (110219097): UV excision repair protein RAD23 homolog B isoform X1 [K10839]
CETN2 (110199979): centrin-2 isoform X1 [K10840]
110216229: LOW QUALITY PROTEIN: centrin-2-like [K10840]
ERCC6 (110215441): DNA excision repair protein ERCC-6 isoform X1 [K10841]
MNAT1 (110208441): LOW QUALITY PROTEIN: CDK-activating kinase assembly factor MAT1 [K10842]
ERCC3 (110194674): TFIIH basal transcription factor complex helicase XPB subunit isoform X1 [K10843; EC 5.6.2.4]
ERCC2 (110203640): TFIIH basal transcription factor complex helicase XPD subunit isoform X1 [K10844; EC 5.6.2.3]
GTF2H5 (110208586): general transcription factor IIH subunit 5 [K10845]
ERCC5 (110198205): DNA repair protein complementing XP-G cells isoform X1 [K10846]
XPA (110220498): DNA repair protein complementing XP-A cells isoform X1 [K10847]
ERCC4 (110198319): DNA repair endonuclease XPF [K10848; EC 3.1.-.-]
ERCC1 (110203627): DNA excision repair protein ERCC-1 [K10849]
POLR2M (110205271): LOW QUALITY PROTEIN: protein GRINL1A [K21987]
UVSSA (110212252): UV-stimulated scaffold protein A isoform X1 [K23720]
